# Starch and sucrose metabolism - Streptomyces okerensis
KEGG pathway soke00500
Organism: Streptomyces okerensis (Prokaryotes > Bacteria > Actinomycetota > Streptomyces)
Projected from a reference pathway through KEGG orthologs, so not all of it need apply to this organism.
Only part of this genome's gene assignments is listed here.
Class: Metabolism > Carbohydrate metabolism

## Trehalose biosynthesis, D-glucose-1P => trehalose (module M00565, partly present)
(1) D-Glucose 1-phosphate => ADP-glucose. ATP + D-Glucose 1-phosphate <=> Diphosphate + ADP-glucose (R00948, EC 2.7.7.27). Catalysed by glucose-1-phosphate adenylyltransferase: glgC (ACE1N8_32685).
(2) ADP-glucose => Amylose. Reaction R02421.
(3) Amylose <=> Starch (R02110, EC 2.4.1.18). Catalysed by 1,4-alpha-glucan branching enzyme: glgB (ACE1N8_03160), glgB (ACE1N8_24890).
(4) Starch => Maltodextrin. Starch + n H2O <=> (n+1) Maltodextrin (R11261, EC 3.2.1.68). Catalysed by isoamylase: glgX (ACE1N8_03130), glgX (ACE1N8_24975), glgX (ACE1N8_28770).
(5) Maltodextrin <=> 1-alpha-D-[(1->4)-alpha-D-Glucosyl](n-1)-alpha-D-glucopyranoside (R01824, EC 5.4.99.15). Catalysed by (1->4)-alpha-D-glucan 1-alpha-D-glucosylmutase: treY (ACE1N8_28765).
(6) 1-alpha-D-[(1->4)-alpha-D-Glucosyl](n-1)-alpha-D-glucopyranoside => alpha,alpha-Trehalose. 1-alpha-D-[(1->4)-alpha-D-Glucosyl](n-1)-alpha-D-glucopyranoside + H2O <=> alpha,alpha-Trehalose + Maltodextrin (R11256, EC 3.2.1.141). Catalysed by maltooligosyltrehalose trehalohydrolase: treZ (ACE1N8_28740).

## Further reactions
  D-Glucose 1-phosphate => UDP-glucose. UTP + D-Glucose 1-phosphate <=> Diphosphate + UDP-glucose (R00289, EC 2.7.7.9). Catalysed by UTP--glucose-1-phosphate uridylyltransferase: galU (ACE1N8_14945).
  Starch => D-Glucose 1-phosphate. Starch + Orthophosphate <=> Amylose + D-Glucose 1-phosphate (R02111, EC 2.4.1.1). Catalysed by 4-alpha-glucanotransferase: malQ (ACE1N8_12270).
  D-Glucose 1-phosphate <=> D-Glucose 6-phosphate (R08639, EC 5.4.2.2). Catalysed by phosphoglucomutase: pgm (ACE1N8_02655).
  D-Glucose 1-phosphate => CDP-glucose. CTP + D-Glucose 1-phosphate <=> Diphosphate + CDP-glucose (R00956, EC 2.7.7.33). Catalysed by glucose-1-phosphate cytidylyltransferase: ACE1N8_27430.
  D-Glucose 6-phosphate <=> D-Fructose 6-phosphate (R00771, EC 5.3.1.9). Catalysed by glucose-6-phosphate isomerase: pgi (ACE1N8_08320).
  alpha,alpha-Trehalose => alpha,alpha'-Trehalose 6-phosphate. alpha,alpha-Trehalose + Protein N(pi)-phospho-L-histidine <=> alpha,alpha'-Trehalose 6-phosphate + Protein histidine (R02780, EC 2.7.1.201). Catalysed by sugar PTS system EIIA component: ACE1N8_05445.
  D-Glucose 1-phosphate + ADP-glucose => alpha-Maltose 1-phosphate. ADP-glucose + D-Glucose 1-phosphate <=> ADP + alpha-Maltose 1-phosphate (R11530, EC 2.4.1.342). Catalysed by alpha-maltose-1-phosphate synthase: glgA (ACE1N8_32680).
  Cellulose => Cellodextrin. Cellulose + H2O <=> Cellulose + Cellodextrin (R11307, EC 3.2.1.4). Catalysed by endoglucanase: ACE1N8_05750, ACE1N8_13205.
  Cellodextrin <=> Cellobiose (R11308, EC 3.2.1.4). Catalysed by endoglucanase: ACE1N8_05750, ACE1N8_13205.
  Starch <=> Dextrin + Maltose (R02112, EC 3.2.1.1). Catalysed by alpha-amylase: ACE1N8_31890; maltose alpha-D-glucosyltransferase / alpha-amylase: treS (ACE1N8_03150), treS (ACE1N8_24900).
  Maltose => D-Glucose. Maltose + H2O <=> 2 D-Glucose (R00028, EC 3.2.1.20). Catalysed by alpha-glucosidase: ACE1N8_18055.
  Maltose <=> alpha,alpha-Trehalose (R01557, EC 5.4.99.16). Catalysed by maltose alpha-D-glucosyltransferase / alpha-amylase: treS.
  Maltose => Maltose 6'-phosphate. Protein N(pi)-phospho-L-histidine + Maltose <=> Protein histidine + Maltose 6'-phosphate (R04111, EC 2.7.1.208). Catalysed by sugar PTS system EIIA component: ACE1N8_05445.
  Maltose => D-Glucose + Amylose. Amylose + n D-Glucose <=> n Maltose (R05196, EC 2.4.1.25). Catalysed by 4-alpha-glucanotransferase: malQ.
  Maltodextrin => Maltose. Maltodextrin + H2O <=> Maltose (R11262, EC 3.2.1.1). Catalysed by alpha-amylase: ACE1N8_31890; maltose alpha-D-glucosyltransferase / alpha-amylase: treS.
  Sucrose => D-Glucose + D-Fructose. Sucrose + H2O <=> D-Fructose + D-Glucose (R00801, EC 3.2.1.20). Catalysed by alpha-glucosidase: ACE1N8_18055.
